Alanine, aspartate and glutamate metabolism in unclassified Gordonibacter (metagenomic species pangenome msp_1140)
Subsystem of Gut microbiome atlas model msp_1140, a genome-scale metabolic model of unclassified Gordonibacter (metagenomic species pangenome msp_1140). It holds 11 reactions.
The model file names no subsystems; reactions are grouped by the subsystem or pathway that their identifiers have in BiGG, VMH, KEGG or MetaCyc, so a group may be only a fragment of its pathway.

1. 2-Oxoglutaramate amidohydrolase (rxn00200), EC 3.5.1.3
   H2O + 2-Oxoglutaramate → NH3 + 2-Oxoglutarate  (cytosol)

2. L-Glutamate:NADP+ oxidoreductase (transaminating) (rxn00085), EC 1.4.1.13
   NADPH + 2-Oxoglutarate + L-Glutamine + H+ → NADP + 2 L-Glutamate  (cytosol)

3. L-Glutamate:ammonia ligase (ADP-forming) (rxn00187), EC 6.3.1.2
   ATP + NH3 + L-Glutamate → ADP + Phosphate + L-Glutamine + H+  (cytosol)

4. L-Glutamine amidohydrolase (rxn00189), EC 3.5.1.2, 3.5.1.38, 6.3.5.5
   H2O + L-Glutamine → NH3 + L-Glutamate  (cytosol)

5. L-Aspartate:2-oxoglutarate aminotransferase (rxn00260), EC 2.6.1.1
   2-Oxoglutarate + L-Aspartate ⇌ L-Glutamate + Oxaloacetate  (cytosol)

6. L-Glutamine:D-fructose-6-phosphate aminotransferase (hexose (rxn00555), EC 2.6.1.16
   L-Glutamine + D-fructose-6-phosphate → L-Glutamate + D-Glucosamine phosphate  (cytosol)

7. L-Glutamate:NADP+ oxidoreductase (deaminating) (rxn00184), EC 1.4.1.3, 1.4.1.4
   NADPH + NH3 + 2-Oxoglutarate + H+ → H2O + NADP + L-Glutamate  (cytosol)

8. 2-Oxosuccinamate amidohydrolase (rxn00254), EC 3.5.1.3
   H2O + 2-Oxosuccinamate → NH3 + Oxaloacetate  (cytosol)

9. L-Asparagine amidohydrolase (rxn00342), EC 3.5.1.1, 3.5.1.38
   H2O + L-Asparagine → NH3 + L-Aspartate  (cytosol)

10. L-Citrulline:L-aspartate ligase (AMP-forming) (rxn01434), EC 6.3.4.5
   ATP + L-Aspartate + Citrulline ⇌ PPi + AMP + L-Argininosuccinate  (cytosol)

11. N-(L-Argininosuccinate) arginie-lyase (rxn00802), EC 4.3.2.1
   L-Argininosuccinate → L-Arginine + Fumarate  (cytosol)